Pathway: Porphyrin metabolism - Arsenicicoccus sp. oral taxon 190
KEGG pathway ars00860
Organism: Arsenicicoccus sp. oral taxon 190 (Prokaryotes > Bacteria > Actinomycetota > Arsenicicoccus)
Projected from a reference pathway through KEGG orthologs, so not all of it need apply to this organism.
Class: Metabolism > Metabolism of cofactors and vitamins

Porphyrins are a group of chemical compounds with the backbone ring structure consisting of four linked pyrrole units. Metal complexes of porphyrins, as well as those of corrinoids with the one-carbon shorter ring structure, play important biological roles. They include iron-containing heme, magnesium-containing chlorophyll, nickel-containing coenzyme F430 and cobalt-containing cobamide (such as vitamin B12 coenzyme) as shown in this map.

Cobalamin biosynthesis, cobyrinate a,c-diamide => cobalamin (module M00122, complete in this genome):
(1) Cob(II)yrinate a,c diamide => Adenosyl cobyrinate a,c diamide. 2 ATP + 2 Cob(II)yrinate a,c diamide + [Reduced NADPH---hemoprotein reductase] <=> 2 Triphosphate + 2 Adenosyl cobyrinate a,c diamide + [Oxidized NADPH---hemoprotein reductase] (R12184, EC 2.5.1.17). Catalysed by cob(I)alamin adenosyltransferase: ADJ73_15710; cob(I)alamin adenosyltransferase: ADJ73_13730.
(2) Adenosyl cobyrinate a,c diamide => Adenosyl cobyrinate hexaamide. Adenosyl cobyrinate a,c diamide + 4 L-Glutamine + 4 ATP + 4 H2O <=> Adenosyl cobyrinate hexaamide + 4 L-Glutamate + 4 Orthophosphate + 4 ADP (R05225, EC 6.3.5.10). Catalysed by adenosylcobyric acid synthase: ADJ73_13825.
(3) Adenosyl cobyrinate hexaamide => Adenosyl cobinamide. ATP + Adenosyl cobyrinate hexaamide + (R)-1-Aminopropan-2-ol <=> ADP + Orthophosphate + Adenosyl cobinamide (R07302, EC 6.3.1.10). Catalysed by adenosylcobinamide-phosphate synthase: ADJ73_13830.
(4) Adenosyl cobinamide => Adenosyl cobinamide phosphate. Adenosyl cobinamide + ATP <=> Adenosyl cobinamide phosphate + ADP (R05221, EC 2.7.1.156). Catalysed by adenosylcobinamide kinase / adenosylcobinamide-phosphate guanylyltransferase: ADJ73_13865. Alternatively: Adenosyl cobinamide + GTP <=> Adenosyl cobinamide phosphate + GDP (R06558, EC 2.7.1.156). Catalysed by adenosylcobinamide kinase / adenosylcobinamide-phosphate guanylyltransferase: ADJ73_13865.
  Alternative to steps 3-4: Adenosyl cobyrinate hexaamide => Adenosyl cobinamide phosphate. Adenosyl cobyrinate hexaamide + D-1-Aminopropan-2-ol O-phosphate + ATP <=> Adenosyl cobinamide phosphate + ADP + Orthophosphate (R06529, EC 6.3.1.10). Catalysed by adenosylcobinamide-phosphate synthase: ADJ73_13830.
(5) Adenosyl cobinamide phosphate => Adenosine-GDP-cobinamide. Adenosyl cobinamide phosphate + GTP <=> Adenosine-GDP-cobinamide + Diphosphate (R05222, EC 2.7.7.62). Catalysed by adenosylcobinamide kinase / adenosylcobinamide-phosphate guanylyltransferase: ADJ73_13865.
(6) New starting compound: Dimethylbenzimidazole => N1-(5-Phospho-alpha-D-ribosyl)-5,6-dimethylbenzimidazole. Nicotinate D-ribonucleotide + Dimethylbenzimidazole <=> Nicotinate + N1-(5-Phospho-alpha-D-ribosyl)-5,6-dimethylbenzimidazole + H+ (R04148, EC 2.4.2.21). Catalysed by nicotinate-nucleotide--dimethylbenzimidazole phosphoribosyltransferase: ADJ73_13715.
(7) N1-(5-Phospho-alpha-D-ribosyl)-5,6-dimethylbenzimidazole => alpha-Ribazole. N1-(5-Phospho-alpha-D-ribosyl)-5,6-dimethylbenzimidazole + H2O <=> alpha-Ribazole + Orthophosphate (R04594, EC 3.1.3.73). Catalysed by ribonuclease H / adenosylcobalamin/alpha-ribazole phosphatase: ADJ73_14055.
(8) Adenosine-GDP-cobinamide + alpha-Ribazole => Cobamide coenzyme. Cobamide coenzyme + GMP <=> Adenosine-GDP-cobinamide + alpha-Ribazole (R05223, EC 2.7.8.26). Catalysed by adenosylcobinamide-GDP ribazoletransferase: ADJ73_13870.

Cobalamin biosynthesis, anaerobic, uroporphyrinogen III => sirohydrochlorin => cobyrinate a,c-diamide (module M00924, partly present):
(1) Uroporphyrinogen III => Precorrin 2. 2 S-Adenosyl-L-methionine + Uroporphyrinogen III <=> 2 S-Adenosyl-L-homocysteine + Precorrin 2 (R03194, EC 2.1.1.107). Catalysed by uroporphyrinogen III methyltransferase / synthase: ADJ73_07510.
(2) Precorrin 2 => Sirohydrochlorin. Reaction R03947. No gene is listed for this step.
(3) Sirohydrochlorin => Cobalt-sirohydrochlorin. Reaction R05807. No gene is listed for this step.
(4) Cobalt-sirohydrochlorin => Cobalt-factor III. Cobalt-sirohydrochlorin + S-Adenosyl-L-methionine <=> Cobalt-factor III + S-Adenosyl-L-homocysteine (R05808, EC 2.1.1.151). Catalysed by precorrin-2 C20-methyltransferase / precorrin-3B C17-methyltransferase: ADJ73_13755.
(5) Cobalt-factor III => Cobalt-precorrin 4. Reaction R11580. No gene is listed for this step.
(6) Cobalt-precorrin 4 => Cobalt-precorrin 5A. Cobalt-precorrin 4 + S-Adenosyl-L-methionine <=> Cobalt-precorrin 5A + S-Adenosyl-L-homocysteine (R05810, EC 2.1.1.271). Catalysed by precorrin-4/cobalt-precorrin-4 C11-methyltransferase: ADJ73_13815.
(7) Cobalt-precorrin 5A => Cobalt-precorrin 5B. Cobalt-precorrin 5A + H2O <=> Cobalt-precorrin 5B + Acetaldehyde (R07772, EC 3.7.1.12). Catalysed by cobalt-precorrin 5A hydrolase: ADJ73_13835.
(8) Cobalt-precorrin 5B => Cobalt-precorrin 6. Cobalt-precorrin 5B + S-Adenosyl-L-methionine <=> Cobalt-precorrin 6 + S-Adenosyl-L-homocysteine (R07773, EC 2.1.1.195). Catalysed by cobalt-precorrin-5B (C1)-methyltransferase: ADJ73_13810.
(9) Cobalt-precorrin 6 => Cobalt-dihydro-precorrin 6. Cobalt-precorrin 6 + NADH + H+ <=> Cobalt-dihydro-precorrin 6 + NAD+ (R05812, EC 1.3.1.106). Catalysed by precorrin-6A/cobalt-precorrin-6A reductase: ADJ73_13805.
(10) Cobalt-dihydro-precorrin 6 => Cobalt-precorrin 7. Cobalt-dihydro-precorrin 6 + S-Adenosyl-L-methionine <=> Cobalt-precorrin 7 + S-Adenosyl-L-homocysteine + CO2 (R07774, EC 2.1.1.196). Catalysed by precorrin-6B C5,15-methyltransferase / cobalt-precorrin-6B C5,C15-methyltransferase: ADJ73_13820.
(11) Cobalt-precorrin 7 => Cobalt-precorrin 8. Cobalt-precorrin 7 + S-Adenosyl-L-methionine <=> Cobalt-precorrin 8 + S-Adenosyl-L-homocysteine (R07775, EC 2.1.1.289). Catalysed by precorrin-6B C5,15-methyltransferase / cobalt-precorrin-6B C5,C15-methyltransferase: ADJ73_13820.
(12) Cobalt-precorrin 8 <=> Cobyrinate (R05814, EC 5.4.99.60). Catalysed by precorrin-8X/cobalt-precorrin-8 methylmutase: cobH (ADJ73_13750).
(13) Cobyrinate => Cob(II)yrinate a,c diamide. Cobyrinate + 2 L-Glutamine + 2 ATP + 2 H2O <=> Cob(II)yrinate a,c diamide + 2 L-Glutamate + 2 ADP + 2 Orthophosphate (R05815, EC 6.3.5.11). Catalysed by cobyrinic acid a,c-diamide synthase: ADJ73_13725.

Cobalamin biosynthesis, aerobic, uroporphyrinogen III => precorrin 2 => cobyrinate a,c-diamide (module M00925, partly present):
(1) Uroporphyrinogen III => Precorrin 2. Reaction R03194 (ADJ73_07510), as in step 1 of module M00924.
(2) Precorrin 2 => Precorrin 3A. S-Adenosyl-L-methionine + Precorrin 2 <=> S-Adenosyl-L-homocysteine + Precorrin 3A + H+ (R03948, EC 2.1.1.130). Catalysed by precorrin-2 C20-methyltransferase / precorrin-3B C17-methyltransferase: ADJ73_13755.
(3) Precorrin 3A => Precorrin 3B. Reaction R05217. No gene is listed for this step.
(4) Precorrin 3B => Precorrin 4. S-Adenosyl-L-methionine + Precorrin 3B <=> S-Adenosyl-L-homocysteine + Precorrin 4 (R05180, EC 2.1.1.131). Catalysed by precorrin-2 C20-methyltransferase / precorrin-3B C17-methyltransferase: ADJ73_13755.
(5) Precorrin 4 => Precorrin 5. S-Adenosyl-L-methionine + Precorrin 4 <=> S-Adenosyl-L-homocysteine + Precorrin 5 (R05181, EC 2.1.1.133). Catalysed by precorrin-4/cobalt-precorrin-4 C11-methyltransferase: ADJ73_13815.
(6) Precorrin 5 => Precorrin 6X. Reaction R05219. No gene is listed for this step.
(7) Precorrin 6X => Precorrin 6Y. Precorrin 6Y + NADP+ <=> Precorrin 6X + NADPH + H+ (R05150, EC 1.3.1.54). Catalysed by precorrin-6A/cobalt-precorrin-6A reductase: ADJ73_13805.
(8) Precorrin 6Y => Precorrin 8X. 2 S-Adenosyl-L-methionine + Precorrin 6Y <=> 2 S-Adenosyl-L-homocysteine + Precorrin 8X + CO2 (R05149, EC 2.1.1.132). Catalysed by precorrin-6B C5,15-methyltransferase / cobalt-precorrin-6B C5,C15-methyltransferase: ADJ73_13820.
(9) Precorrin 8X <=> Hydrogenobyrinate (R05177, EC 5.4.99.61). Catalysed by precorrin-8X/cobalt-precorrin-8 methylmutase: cobH.
(10) Hydrogenobyrinate => Hydrogenobyrinate a,c diamide. Hydrogenobyrinate + 2 L-Glutamine + 2 ATP + 2 H2O <=> Hydrogenobyrinate a,c diamide + 2 Orthophosphate + 2 L-Glutamate + 2 ADP (R05224, EC 6.3.5.9). Catalysed by cobyrinic acid a,c-diamide synthase: ADJ73_13725.
(11) Hydrogenobyrinate a,c diamide => Cob(II)yrinate a,c diamide. Hydrogenobyrinate a,c diamide + Cobalt ion + ATP + H2O <=> Cob(II)yrinate a,c diamide + Orthophosphate + ADP + H+ (R05227, EC 6.6.1.2). Catalysed by cobaltochelatase CobN: ADJ73_13740.

Heme biosynthesis, plants and bacteria, glutamate => heme (module M00121, partly present):
(1) L-Glutamate => L-Glutamyl-tRNA(Glu). tRNA(Glu) + L-Glutamate + ATP <=> L-Glutamyl-tRNA(Glu) + Diphosphate + AMP (R05578, EC 6.1.1.17). Catalysed by glutamyl-tRNA synthetase: ADJ73_15220.
(2) L-Glutamyl-tRNA(Glu) => (S)-4-Amino-5-oxopentanoate. Reaction R04109. No gene is listed for this step.
(3) (S)-4-Amino-5-oxopentanoate => 5-Aminolevulinate. 5-Aminolevulinate <=> (S)-4-Amino-5-oxopentanoate (R02272, EC 5.4.3.8). Catalysed by glutamate-1-semialdehyde 2,1-aminomutase: ADJ73_07525.
(4) 5-Aminolevulinate => Porphobilinogen. 2 5-Aminolevulinate <=> Porphobilinogen + 2 H2O (R00036, EC 4.2.1.24). Catalysed by porphobilinogen synthase: ADJ73_07515.
(5) Porphobilinogen => Hydroxymethylbilane. 4 Porphobilinogen + H2O <=> Hydroxymethylbilane + 4 Ammonia (R00084, EC 2.5.1.61). Catalysed by hydroxymethylbilane synthase: ADJ73_07505.
(6) Hydroxymethylbilane => Uroporphyrinogen III. Hydroxymethylbilane <=> Uroporphyrinogen III + H2O (R03165, EC 4.2.1.75). Catalysed by uroporphyrinogen III methyltransferase / synthase: ADJ73_07510.
(7) Uroporphyrinogen III => Coproporphyrinogen III. Uroporphyrinogen III <=> Coproporphyrinogen III + 4 CO2 (R03197, EC 4.1.1.37). Catalysed by uroporphyrinogen decarboxylase: ADJ73_13145.
(8) Coproporphyrinogen III => Protoporphyrinogen IX. Reaction R03220 or R06895. No gene is listed for this step.
(9) Protoporphyrinogen IX => Protoporphyrin. Protoporphyrinogen IX + 3 Oxygen <=> Protoporphyrin + 3 Hydrogen peroxide (R03222, EC 1.3.3.4). Catalysed by protoporphyrinogen/coproporphyrinogen III oxidase: ADJ73_00175.
(10) Protoporphyrin => Heme. Protoporphyrin + Fe2+ <=> Heme + 2 H+ (R00310, EC 4.98.1.1). Catalysed by protoporphyrin/coproporphyrin ferrochelatase: ADJ73_13310.

Heme biosynthesis, bacteria, glutamyl-tRNA => coproporphyrin III => heme (module M00926, partly present):
(1) L-Glutamyl-tRNA(Glu) => (S)-4-Amino-5-oxopentanoate. Reaction R04109. No gene is listed for this step.
(2) (S)-4-Amino-5-oxopentanoate => 5-Aminolevulinate. Reaction R02272 (ADJ73_07525), as in step 3 of module M00121.
(3) 5-Aminolevulinate => Porphobilinogen. Reaction R00036 (ADJ73_07515), as in step 4 of module M00121.
(4) Porphobilinogen => Hydroxymethylbilane. Reaction R00084 (ADJ73_07505), as in step 5 of module M00121.
(5) Hydroxymethylbilane => Uroporphyrinogen III. Reaction R03165 (ADJ73_07510), as in step 6 of module M00121.
(6) Uroporphyrinogen III => Coproporphyrinogen III. Reaction R03197 (ADJ73_13145), as in step 7 of module M00121.
(7) Coproporphyrinogen III => Coproporphyrin III. Coproporphyrinogen III + 3 Oxygen <=> Coproporphyrin III + 3 Hydrogen peroxide (R04178, EC 1.3.3.15). Catalysed by protoporphyrinogen/coproporphyrinogen III oxidase: ADJ73_00175.
(8) Coproporphyrin III => Fe-coproporphyrin III. Fe-coproporphyrin III + 2 H+ <=> Coproporphyrin III + Fe2+ (R11329, EC 4.99.1.9). Catalysed by protoporphyrin/coproporphyrin ferrochelatase: ADJ73_13310.
(9) Fe-coproporphyrin III => Heme. Fe-coproporphyrin III + 2 Hydrogen peroxide <=> Heme + 2 CO2 + 4 H2O (R11522, EC 1.3.98.5). Catalysed by hydrogen peroxide-dependent heme synthase: ADJ73_11665.

Further reactions:
  Fe-coproporphyrin III => Heme. Fe-coproporphyrin III + 2 S-Adenosyl-L-methionine <=> Heme + 2 CO2 + 2 5'-Deoxyadenosine + 2 L-Methionine (R12002, EC 1.3.98.6). Catalysed by AdoMet-dependent heme synthase: ADJ73_00180.
  Cob(I)yrinate a,c diamide => Adenosyl cobyrinate a,c diamide. Cob(I)yrinate a,c diamide + ATP <=> Adenosyl cobyrinate a,c diamide + Triphosphate (R05220, EC 2.5.1.17). Catalysed by cob(I)alamin adenosyltransferase: ADJ73_15710; cob(I)alamin adenosyltransferase: ADJ73_13730.
  Uroporphyrinogen I => Coproporphyrinogen I. Uroporphyrinogen I <=> Coproporphyrinogen I + 4 CO2 (R04972, EC 4.1.1.37). Catalysed by uroporphyrinogen decarboxylase: ADJ73_13145.
  Protoporphyrin => Magnesium protoporphyrin. ATP + Protoporphyrin + Magnesium cation + H2O <=> ADP + Orthophosphate + Magnesium protoporphyrin + 2 H+ (R03877, EC 6.6.1.1). Catalysed by magnesium chelatase subunit D: ADJ73_13735.
  Fe2+ => Fe3+. Oxygen + 4 Fe2+ + 4 H+ <=> 4 Fe3+ + 2 H2O (R00078, EC 1.16.3.1). Catalysed by bacterioferritin: ADJ73_07640; multicopper oxidase: ADJ73_04290, ADJ73_05780.
  Biliverdin => Bilirubin. Bilirubin + Oxidised coenzyme F420-(gamma-Glu)n <=> Biliverdin + Reduced coenzyme F420-(gamma-Glu)n (R12481, EC 1.3.98.-). Catalysed by F420H(2)-dependent biliverdin reductase: ADJ73_03885.
  Heme => Heme O. Heme + H2O + trans,trans-Farnesyl diphosphate <=> Heme O + Diphosphate (R07411, EC 2.5.1.141). Catalysed by heme o synthase: ADJ73_13105.
  Heme O => Heme A. Heme O + H2O + 2 Acceptor <=> Heme A + 2 Reduced acceptor (R07412, EC 1.17.99.9). Catalysed by heme a synthase: ADJ73_13100.
  Cob(I)alamin => Cobamide coenzyme. ATP + Cob(I)alamin <=> Triphosphate + Cobamide coenzyme (R01492, EC 2.5.1.17). Catalysed by cob(I)alamin adenosyltransferase: ADJ73_15710; cob(I)alamin adenosyltransferase: ADJ73_13730.
  Cobinamide => Adenosyl cobinamide. ATP + Cobinamide <=> Triphosphate + Adenosyl cobinamide (R07268, EC 2.5.1.17). Catalysed by cob(I)alamin adenosyltransferase: ADJ73_15710; cob(I)alamin adenosyltransferase: ADJ73_13730.

Modules complete in this genome:
  Cobalamin biosynthesis, cobyrinate a,c-diamide => cobalamin (M00122)
